protein > synthesis > ribosomal protein > prokaryotic > non-organellar > 30S subunit;protein > synthesis > ribosomal protein > prokaryotic > unknown organellar > 30S subunit > S12;protein > synthesis
Chlamydomonas reinhardtii, MapMan bin assignment (MapMan 3, JGI v5.5)

Parent bin: protein > synthesis > ribosomal protein > prokaryotic > non-organellar > 30S subunit;protein > synthesis > ribosomal protein > prokaryotic > unknown organellar > 30S subunit > S12;protein
Child terms with annotated genes: protein > synthesis > ribosomal protein > prokaryotic > non-organellar > 30S subunit;protein > synthesis > ribosomal protein > prokaryotic > unknown organellar > 30S subunit > S12;protein > synthesis > ribosomal protein (1)

protein > synthesis > ribosomal protein > prokaryotic > non-organellar > 30S subunit;protein > synthesis > ribosomal protein > prokaryotic > unknown organellar > 30S subunit > S12;protein > synthesis > ribosomal protein (1):
CHLRE_02g144400v5
